One subsystem of Gut microbiome atlas model msp_0664, a genome-scale metabolic model of unclassified Ruminococcaceae (metagenomic species pangenome msp_0664): 3 reactions.
The model file names no subsystems; reactions are grouped by the subsystem or pathway that their identifiers have in BiGG, VMH, KEGG or MetaCyc, so a group may be only a fragment of its pathway.

1. L-Lysine carboxy-lyase, EC 4.1.1.18
   L-Lysine + H+ -> CO2 + Cadaverine  (cytosol)

2. 4-Trimethylammoniobutanal:NAD+ 1-oxidoreductase, EC 1.2.1.3, 1.2.1.47
   H2O + NAD + 4-Trimethylammoniobutanal -> NADH + 2 H+ + gamma-butyrobetaine  (cytosol)

3. 5,10-Methylenetetrahydrofolate:glycine hydroxymethyltransferase, EC 2.1.2.1, 4.1.2.-
   Glycine + 4-Trimethylammoniobutanal <-> 3-Hydroxy-N6,N6,N6-trimethyl-L-lysine  (cytosol)

Subsystem: Lysine degradation